Organism: Phaeodactylibacter xiamenensis. Proteins placed by automatic annotation (unreviewed entries).

Member: lipid IVA 3-deoxy-D-manno-octulosonic acid transferase (EC 2.4.99.12). Genes: IX84_29800 (A0A098RYZ3)
  lipid IVA (E. coli) + CMP-3-deoxy-beta-D-manno-octulosonate = alpha-Kdo-(2->6)-lipid IVA (E. coli) + CMP + H(+) [RHEA:28066]

Pathway: LPS core biosynthesis (bacterial outer membrane biogenesis) in Phaeodactylibacter xiamenensis.
